RNA biosynthesis > transcriptional regulation > transcription factor (BSD)
Oryza sativa Kitaake, MapMan bin assignment (PLAZA 5.0)

Identifier: 15.5.33
Parent bin: RNA biosynthesis > transcriptional regulation

Genes assigned to this bin (9):
OsKitaake01g123100, OsKitaake01g338100, OsKitaake02g317300, OsKitaake03g325100, OsKitaake04g296300, OsKitaake05g222700, OsKitaake06g053400, OsKitaake07g251900, OsKitaake11g166200
